# Valine, leucine and isoleucine biosynthesis - Chamaesiphon minutus
KEGG pathway cmp00290
Organism: Chamaesiphon minutus (Prokaryotes > Bacteria > Cyanobacteriota > Chamaesiphon)
Genes are placed on KEGG's reference pathway by orthology. The organism may not use every step.
Class: Metabolism > Amino acid metabolism

[Valine/isoleucine biosynthesis, pyruvate => valine / 2-oxobutanoate => isoleucine (module M00019, complete in this genome)]
Step 1: Pyruvate => (S)-2-Acetolactate. (S)-2-Acetolactate + CO2 <=> 2 Pyruvate (R00226, EC 2.2.1.6). Catalysed by acetolactate synthase I/II/III large subunit: Cha6605_0680, Cha6605_0776; acetolactate synthase I/III small subunit: Cha6605_0649.
Step 2: (S)-2-Acetolactate <=> 3-Hydroxy-3-methyl-2-oxobutanoic acid (R05071, EC 1.1.1.86). Catalysed by ketol-acid reductoisomerase: Cha6605_0765.
Step 3: 3-Hydroxy-3-methyl-2-oxobutanoic acid <=> (R)-2,3-Dihydroxy-3-methylbutanoate. (R)-2,3-Dihydroxy-3-methylbutanoate + NADP+ <=> 3-Hydroxy-3-methyl-2-oxobutanoic acid + NADPH + H+ (R04440, EC 1.1.1.86). Catalysed by ketol-acid reductoisomerase: Cha6605_0765.
- Alternative to steps 2-3: (S)-2-Acetolactate => (R)-2,3-Dihydroxy-3-methylbutanoate. (R)-2,3-Dihydroxy-3-methylbutanoate + NADP+ <=> (S)-2-Acetolactate + NADPH + H+ (R04439, EC 1.1.1.86). Catalysed by ketol-acid reductoisomerase: Cha6605_0765.
Step 4: (R)-2,3-Dihydroxy-3-methylbutanoate => 3-Methyl-2-oxobutanoic acid. (R)-2,3-Dihydroxy-3-methylbutanoate <=> 3-Methyl-2-oxobutanoic acid + H2O (R04441, EC 4.2.1.9). Catalysed by dihydroxy-acid dehydratase: Cha6605_1282, Cha6605_3612.
Step 5: 3-Methyl-2-oxobutanoic acid => L-Valine. L-Valine + 2-Oxoglutarate <=> 3-Methyl-2-oxobutanoic acid + L-Glutamate (R01214, EC 2.6.1.42). Catalysed by branched-chain amino acid aminotransferase: Cha6605_4829.
Step 6: New starting compound: 2-Oxobutanoate => (S)-2-Aceto-2-hydroxybutanoate. Pyruvate + 2-Oxobutanoate <=> (S)-2-Aceto-2-hydroxybutanoate + CO2 (R08648, EC 2.2.1.6). Catalysed by acetolactate synthase I/II/III large subunit: Cha6605_0680, Cha6605_0776; acetolactate synthase I/III small subunit: Cha6605_0649.
Step 7: (S)-2-Aceto-2-hydroxybutanoate <=> (R)-3-Hydroxy-3-methyl-2-oxopentanoate (R05069, EC 1.1.1.86). Catalysed by ketol-acid reductoisomerase: Cha6605_0765.
Step 8: (R)-3-Hydroxy-3-methyl-2-oxopentanoate <=> (R)-2,3-Dihydroxy-3-methylpentanoate. (R)-2,3-Dihydroxy-3-methylpentanoate + NADP+ <=> (R)-3-Hydroxy-3-methyl-2-oxopentanoate + NADPH + H+ (R05068, EC 1.1.1.86). Catalysed by ketol-acid reductoisomerase: Cha6605_0765.
Step 9: (R)-2,3-Dihydroxy-3-methylpentanoate => (S)-3-Methyl-2-oxopentanoic acid. (R)-2,3-Dihydroxy-3-methylpentanoate <=> (S)-3-Methyl-2-oxopentanoic acid + H2O (R05070, EC 4.2.1.9). Catalysed by dihydroxy-acid dehydratase: Cha6605_1282, Cha6605_3612.
Step 10: (S)-3-Methyl-2-oxopentanoic acid => L-Isoleucine. L-Isoleucine + 2-Oxoglutarate <=> (S)-3-Methyl-2-oxopentanoic acid + L-Glutamate (R02199, EC 2.6.1.42). Catalysed by branched-chain amino acid aminotransferase: Cha6605_4829.

[Leucine biosynthesis, 2-oxoisovalerate => 2-oxoisocaproate (module M00432, complete in this genome)]
Step 1: 3-Methyl-2-oxobutanoic acid + Acetyl-CoA => alpha-Isopropylmalate. alpha-Isopropylmalate + CoA <=> Acetyl-CoA + 3-Methyl-2-oxobutanoic acid + H2O (R01213, EC 2.3.3.13). Catalysed by 2-isopropylmalate synthase: Cha6605_3165, Cha6605_5788.
Step 2: alpha-Isopropylmalate <=> (2R,3S)-3-Isopropylmalate. alpha-Isopropylmalate <=> 2-Isopropylmaleate + H2O (R03968, EC 4.2.1.33). Catalysed by 3-isopropylmalate/(R)-2-methylmalate dehydratase large subunit: Cha6605_3345; 3-isopropylmalate/(R)-2-methylmalate dehydratase small subunit: Cha6605_3350. Then: (2R,3S)-3-Isopropylmalate <=> 2-Isopropylmaleate + H2O (R04001, EC 4.2.1.33). Catalysed by 3-isopropylmalate/(R)-2-methylmalate dehydratase large subunit: Cha6605_3345; 3-isopropylmalate/(R)-2-methylmalate dehydratase small subunit: Cha6605_3350.
Step 3: (2R,3S)-3-Isopropylmalate => 4-Methyl-2-oxopentanoate. (2R,3S)-3-Isopropylmalate + NAD+ <=> (2S)-2-Isopropyl-3-oxosuccinate + NADH + H+ (R04426, EC 1.1.1.85). Catalysed by 3-isopropylmalate dehydrogenase: Cha6605_4230. Then: 4-Methyl-2-oxopentanoate + CO2 <=> (2S)-2-Isopropyl-3-oxosuccinate (R01652). Non-enzymatic.

[Isoleucine biosynthesis, pyruvate => 2-oxobutanoate (module M00535, partly present)]
Step 1: Pyruvate => (R)-2-Methylmalate. Reaction R07399. No gene is listed for this step.
Step 2: (R)-2-Methylmalate => 2-Methylmaleate. (R)-2-Methylmalate <=> 2-Methylmaleate + H2O (R03896, EC 4.2.1.35). Catalysed by 3-isopropylmalate/(R)-2-methylmalate dehydratase large subunit: Cha6605_3345; 3-isopropylmalate/(R)-2-methylmalate dehydratase small subunit: Cha6605_3350.
Step 3: 2-Methylmaleate => D-erythro-3-Methylmalate. 2-Methylmaleate + H2O <=> D-erythro-3-Methylmalate (R03898, EC 4.2.1.35). Catalysed by 3-isopropylmalate/(R)-2-methylmalate dehydratase large subunit: Cha6605_3345; 3-isopropylmalate/(R)-2-methylmalate dehydratase small subunit: Cha6605_3350.
Step 4: D-erythro-3-Methylmalate => 2-Oxobutanoate. 2-Oxobutanoate + CO2 + NADH + H+ <=> D-erythro-3-Methylmalate + NAD+ (R00994, EC 1.1.1.85). Catalysed by 3-isopropylmalate dehydrogenase: Cha6605_4230.

[Further reactions]
- L-Threonine => 2-Oxobutanoate. L-Threonine <=> 2-Oxobutanoate + Ammonia (R00996, EC 4.3.1.19). Catalysed by threonine dehydratase: Cha6605_4272.
- 3-Methyl-2-oxobutanoic acid <=> L-Valine. L-Valine + Pyruvate <=> 3-Methyl-2-oxobutanoic acid + L-Alanine (R01215, EC 2.6.1.66). Catalysed by valine--pyruvate aminotransferase: Cha6605_5820.
- L-Leucine <=> 4-Methyl-2-oxopentanoate. L-Leucine + 2-Oxoglutarate <=> 4-Methyl-2-oxopentanoate + L-Glutamate (R01090, EC 2.6.1.42). Catalysed by branched-chain amino acid aminotransferase: Cha6605_4829.

[Compounds on the reference map, across all species]
Pyruvate; Acetyl-CoA; 2-Oxobutanoate; L-Leucine; 3-Methyl-2-oxobutanoic acid; L-Valine; L-Threonine; 4-Methyl-2-oxopentanoate; L-Isoleucine; (S)-3-Methyl-2-oxopentanoic acid; 2-Methylmaleate; alpha-Isopropylmalate; (R)-2-Methylmalate; 2-Isopropylmaleate; 3-Hydroxy-3-methyl-2-oxobutanoic acid; (2S)-2-Isopropyl-3-oxosuccinate; (R)-2,3-Dihydroxy-3-methylbutanoate; (2R,3S)-3-Isopropylmalate; (S)-2-Aceto-2-hydroxybutanoate; (R)-2,3-Dihydroxy-3-methylpentanoate; (S)-2-Acetolactate; D-erythro-3-Methylmalate; (R)-3-Hydroxy-3-methyl-2-oxopentanoate

[Modules complete in this genome]
- Valine/isoleucine biosynthesis, pyruvate => valine / 2-oxobutanoate => isoleucine (M00019)
- Isoleucine biosynthesis, threonine => 2-oxobutanoate => isoleucine (M00570)
- Leucine biosynthesis, 2-oxoisovalerate => 2-oxoisocaproate (M00432)

[Related pathways]
- Glycine, serine and threonine metabolism; Valine, leucine and isoleucine degradation; Pyruvate metabolism
